xyloglucan biosynthesis

Organism: Micromonas pusilla CCMP1545
Source: MpusillaCyc enzyme list, placed on PMN pathways by enzyme name (computationally predicted pathway/genome database)

Reaction steps:
1. UDP-α-D-glucose + a 1,4-β-D-glucan => a 1,4-β-D-glucan + UDP (EC 2.4.1.168; RXN-12419)
   no enzyme is linked to this step in the database
2. a 1,4-β-D-glucan + UDP-α-D-xylose => a GXGG xylogulcan + UDP (EC 2.4.2.39; RXN-9461)
   enzyme: xyloglucan 6-xylosyltransferase, encoded by MICPUC2.EUGENE.0000030348, MICPUC2.EUGENE.0000080161
3. a GXGG xylogulcan + 2 UDP-α-D-xylose => an XXXG xylogulcan + 2 UDP + 2 H+ (EC 2.4.2.39; RXN-12415)
   enzyme: xyloglucan 6-xylosyltransferase, encoded by MICPUC2.EUGENE.0000030348, MICPUC2.EUGENE.0000080161
4. UDP-α-D-galactose + an XXXG xylogulcan => an XXLG xylogulcan + UDP (RXN-9462)
   no enzyme is linked to this step in the database
5. UDP-α-D-galactose + an XXLG xylogulcan => an XLLG xylogulcan + UDP (RXN-12418)
   no enzyme is linked to this step in the database
6. GDP-β-L-fucose + an XLLG xylogulcan => an XLFG xylogulcan + GDP + H+ (EC 2.4.1; RXN-9463)
   no enzyme is linked to this step in the database

Genes (2): MICPUC2.EUGENE.0000030348, MICPUC2.EUGENE.0000080161

Identifier: PWY-5936
Pathway class: Polysaccharide Biosynthesis
Evidence in the reference record: experimental
References: PMID 17011813, 12837954, 12032363

Summary (from the reference record of this pathway):
General Background Xyloglucan is the major component of the hemicellulose in cell walls of dicotyledon type I and non-graminaceous monocotyledons plants. It also exists in some seeds of trees growing in the tropical zone. Xyloglucan interacts with cellulose microfibrils via hydrogen bonds to form a structural network that is assumed to play a key role in cell wall integrity. Cross-linking between the xyloglucan chains is a major factor in the stability of the resulting three-dimensional matrix. Xyloglucan has a backbone of β-1,4-linked glucose residues, most of which are substituted in C-6 by α-D-xylosyl residues [PMID 8252539]. Some of the xylosyl residues are further substituted by (1,2)-β-D-galactosyl residues, and some of the galactosyl residues are capped by (1,2)-α-L-fucose [PMID 12837954, 17011813]. A common terminology uses G for basic non-substituted glucosyl units within a xylosylglycan, X for glucose residues substituted by α-D-xylose, L for glucose residues substituted by α-D-xylose and β-D-galactose, and F for glucose residues substituted by α-D-xylose, β-D-galactose and α-L-fucose. Fucosyl residues are typically absent from seed xyloglucans but present on the xyloglucans in the vegatative portions of the same plant. Most xylosylglucans consist of repeating heptasaccharide XXXG units. The average molecular weight of xyloglucan is more than 50 000. About This Pathway The biosynthesis of xyloglucan is still not well understood. It is well established that xyloglucan is assembled within Golgi stacks and transported in Golgi-derived vesicles to the cell wall. The glucan synthase that is involved in xyloglucan synthesis is likely encoded by AT3G28180 gene, characterized from Nasturtium and Arabidopsis [PMID 17488821]. Three xyloglucan 6-xylosyltransferase enzymes that catalyze the transfer of xylose from UDP-α-D-xylose onto β(1,4)-linked glucan chains have been reported from Arabidopsis thaliana [PMID 12032363, 16982611, 18557833]. Two of the enzymes (AT3G62720 and AT4G02500) were shown to preferentially add one xylose to unsubstituted glucans at the second position from the non-reducing end. When using cellohexaose (GGGGGG), the preferred substrate, the enzymes produced mostly GGXGGG, with GGXXGG also formed after long incubations with a high substrate ratio [PMID 16982611]. While the activity of the third enzyme, AT1G74380, has not been well characterized, it has been shown that a mutant lacking it shows a reduced xyloglucan content [PMID 18557833]. A xyloglucan galactosyltransferase (AT2G20370) that attaches an α-L-D-galactose residue specifically to the third xylose residue within the XXXG core structure has been reported from Arabidopsis [PMID 12837954]. Other galactosyltransferases may be necessary for galactosylation of other opsitions [PMID 15020758]. Finally, the Arabidopsis xyloglucan α-1,2-fucosyltransferase (AT2G03220) that attaches an α-L-fucose residue to the third xylose residue within the XXXG core structure has been identified and characterized [PMID 11854459].
